Organism: Caryophanon latum. Proteins placed by automatic annotation (unreviewed entries).

Sub-pathway: phenylpyruvate from prephenate
Step 1 of 1: prephenate dehydratase (EC 4.2.1.51). Genes: pheA (A6K76_00460, A0A1C0Z5K1)
  prephenate + H(+) = 3-phenylpyruvate + CO2 + H2O [RHEA:21648]

Pathway: L-phenylalanine biosynthesis (amino-acid biosynthesis) in Caryophanon latum.
